A KEGG organism pathway
Organism: Hymenobacter tibetensis (Prokaryotes > Bacteria > Bacteroidota > Hymenobacter)
The steps and any description are KEGG's general ones. This genome's genes are matched to them by orthology.

Interactions and regulation (reference wiring, genes placed by orthology)
Key: -> activation, -| inhibition, => induced expression, =| repressed expression, --- binding, -+- dissociation, ..> indirect effect, -/- lost interaction, ... state change.
moaD/MTX78_01390 [moaD] --- moeB
moaD/MTX78_01390 [moaD] -> MTX78_00280 [MOCS2B]
MTX78_15380 [iscS]/MTX78_19795 [iscS]/MTX78_02430 [iscS] -> moeB

Genes
MTX78_15380: IscS subfamily cysteine desulfurase [K04487; EC 2.8.1.7]
MTX78_19795: cysteine desulfurase [K04487; EC 2.8.1.7]
MTX78_02430: cysteine desulfurase [K04487; EC 2.8.1.7]
mnmA (MTX78_11270): tRNA 2-thiouridine(34) synthase MnmA [K00566; EC 2.8.1.13]
MTX78_00280: molybdenum cofactor biosynthesis protein MoaE [K03635; EC 2.8.1.12]
moaA (MTX78_00290): GTP 3',8-cyclase MoaA [K03639; EC 4.1.99.22]
moaD (MTX78_00285): molybdopterin converting factor subunit 1 [K03636]
MTX78_01390: MoaD/ThiS family protein [K03636]
moeB (MTX78_00310): molybdopterin-synthase adenylyltransferase MoeB [K21147; EC 2.7.7.80, 2.7.7.-, 2.8.1.11, 2.8.1.-]
moeB (MTX78_01395): molybdopterin-synthase adenylyltransferase MoeB [K21147; EC 2.7.7.80, 2.7.7.-, 2.8.1.11, 2.8.1.-]
moaC (MTX78_00270): cyclic pyranopterin monophosphate synthase MoaC [K03637; EC 4.6.1.17]
MTX78_00275: NTP transferase domain-containing protein [K03637; EC 4.6.1.17]
thiS (MTX78_07265): sulfur carrier protein ThiS [K03154]

Name of this pathway: Sulfur relay system - Hymenobacter tibetensis
KEGG pathway htb04122
Class: Genetic Information Processing > Folding, sorting and degradation

Ubiquitin and ubiquitin-like proteins (Ubls) are signalling messengers that control many cellular functions, such as cell proliferation, apoptosis, and DNA repair. It is suggested that Ub-protein modification evolved from prokaryotic sulfurtransfer systems. Molybdenum cofactor (Moco) and thiamin are sulfur-containing cofactors whose biosynthesis includes a key sulfur transfer step that uses unique sulfur carrier proteins, MoaD and ThiS. Ubiquitin, MoaD, and ThiS are all structurally related proteins whose C-termini are activated through adenylation by homologous E1-like enzymes. s2T biosynthesis may share similar chemistry with Moco and thiamin synthesis. In Saccharomyces cerevisiae, Urm1 and Uba4 function as part of a ubl protein conjugation system, though they have sequence homology to bacterial sulfur-transfer enzymes and the ability to function in sulfur transfer.
